A KEGG organism pathway
Organism: Halobaculum rubrum (Prokaryotes > Archaea > Methanobacteriota > Halobaculum)
Derived from the reference map by orthology, which does not show that the pathway is active here.

## Reaction sequence 1
Step 1: Phosphoenolpyruvate + CO2 => Oxaloacetate. Orthophosphate + Oxaloacetate <=> H2O + Phosphoenolpyruvate + CO2 (R00345, EC 4.1.1.31). Catalysed by phosphoenolpyruvate carboxylase: ppc (K6T25_09250).
Step 2: Oxaloacetate => (S)-Malate. (S)-Malate + NAD+ <=> Oxaloacetate + NADH + H+ (R00342, EC 1.1.1.37). Catalysed by malate dehydrogenase: K6T25_06590.

## Further reactions
- 3-Phospho-D-glycerate => 3-Phospho-D-glyceroyl phosphate. ATP + 3-Phospho-D-glycerate <=> ADP + 3-Phospho-D-glyceroyl phosphate (R01512, EC 2.7.2.3). Catalysed by phosphoglycerate kinase: K6T25_03295.
- 3-Phospho-D-glyceroyl phosphate => D-Glyceraldehyde 3-phosphate. D-Glyceraldehyde 3-phosphate + Orthophosphate + NAD+ <=> 3-Phospho-D-glyceroyl phosphate + NADH + H+ (R01061, EC 1.2.1.12, 1.2.1.59). Catalysed by glyceraldehyde 3-phosphate dehydrogenase (phosphorylating): gap (K6T25_03950); glyceraldehyde-3-phosphate dehydrogenase (NAD(P)+) (phosphorylating): K6T25_03305.
- 3-Phospho-D-glyceroyl phosphate => D-Glyceraldehyde 3-phosphate. D-Glyceraldehyde 3-phosphate + Orthophosphate + NADP+ <=> 3-Phospho-D-glyceroyl phosphate + NADPH + H+ (R01063, EC 1.2.1.59). Catalysed by glyceraldehyde-3-phosphate dehydrogenase (NAD(P)+) (phosphorylating): K6T25_03305.
- D-Glyceraldehyde 3-phosphate <=> Glycerone phosphate (R01015, EC 5.3.1.1). Catalysed by triosephosphate isomerase (TIM): tpiA (K6T25_12315).
- D-Glyceraldehyde 3-phosphate + Glycerone phosphate => D-Fructose 1,6-bisphosphate. D-Fructose 1,6-bisphosphate <=> Glycerone phosphate + D-Glyceraldehyde 3-phosphate (R01068, EC 4.1.2.13). Catalysed by fructose-bisphosphate aldolase, class I: K6T25_11910.
- D-Fructose 1,6-bisphosphate => D-Fructose 6-phosphate. D-Fructose 1,6-bisphosphate + H2O <=> D-Fructose 6-phosphate + Orthophosphate (R00762, EC 3.1.3.11). Catalysed by fructose-1,6-bisphosphatase I: K6T25_11915.
- D-Erythrose 4-phosphate + Glycerone phosphate => Sedoheptulose 1,7-bisphosphate. Sedoheptulose 1,7-bisphosphate <=> Glycerone phosphate + D-Erythrose 4-phosphate (R01829, EC 4.1.2.13). Catalysed by fructose-bisphosphate aldolase, class I: K6T25_11910.
- D-Ribose 5-phosphate <=> D-Ribulose 5-phosphate (R01056, EC 5.3.1.6). Catalysed by ribose 5-phosphate isomerase A: rpiA (K6T25_06240).
- (S)-Malate <=> Pyruvate + CO2. (S)-Malate + NADP+ <=> Pyruvate + CO2 + NADPH + H+ (R00216, EC 1.1.1.40). Catalysed by malate dehydrogenase (oxaloacetate-decarboxylating)(NADP+): K6T25_01215.

Name of this pathway: Carbon fixation in photosynthetic organisms - Halobaculum rubrum
KEGG pathway hrm00710
Class: Metabolism > Energy metabolism

## Modules complete in this genome
- CAM (Crassulacean acid metabolism), dark (M00168)
